TLR5
Organism: Canis lupus familiaris

Ligands in cell-cell communication lists:
1. ZG16B: listed by ConnectomeDB2025; inferred from the human pair; PMID 20802527